One subsystem of EMBL GEMs Eisenibacter elegans DSM 3317, a genome-scale metabolic model of Eisenibacter elegans DSM 3317: 7 reactions and 10 genes.
The model file names no subsystems; reactions are grouped by the subsystem or pathway that their identifiers have in BiGG, VMH, KEGG or MetaCyc, so a group may be only a fragment of its pathway.

- L-Alanine ⇌ D-Alanine in the cytosol. Alanine racemase (EC 5.1.1.1), encoded by WP_081413665.1.
- 2-Oxoglutarate + L-Alanine ⇌ L-Glutamate + Pyruvate in the cytosol. L-alanine transaminase (EC 2.6.1.2), encoded by WP_026998492.1.
- 2-Oxoglutarate + L-Aspartate ⇌ L-Glutamate + Oxaloacetate in the cytosol. Aspartate transaminase (EC 2.6.1.1), encoded by WP_026998492.1 or WP_026999023.1 or WP_027000078.1 or WP_027000399.1.
- L-Asparagine + H2O → L-Aspartate + Ammonium in the periplasm. L-asparaginase (EC 3.5.1.38), encoded by WP_026998642.1.
- L-Asparagine + H2O → L-Aspartate + Ammonium in the cytosol. L-asparaginase (EC 3.5.1.38), encoded by WP_026998642.1 or WP_035727119.1.
- L-Aspartate + ATP + L-Glutamine + H2O → AMP + L-Asparagine + L-Glutamate + H+ + Diphosphate in the cytosol. Asparagine synthase (glutamine-hydrolysing) (EC 6.3.5.4), encoded by WP_026998400.1 or WP_026998853.1.
- L-Aspartate → Fumarate + Ammonium in the cytosol. L-aspartase (EC 4.3.1.1), encoded by WP_081413663.1.

Subsystem: Alanine and Aspartate Metabolism